XMP biosynthesis via salvage pathway in Paucilactobacillus nenjiangensis

Class: Purine metabolism. Proteins placed by automatic annotation (unreviewed entries).

Sub-pathway: XMP from xanthine
Step 1 of 1: xanthine phosphoribosyltransferase (EC 2.4.2.22). Genes: xpt (F0161_03800, A0A5P1WZL0)
  XMP + diphosphate = xanthine + 5-phospho-alpha-D-ribose 1-diphosphate [RHEA:10800]
